A KEGG organism pathway
Organism: Homoserinimonas hongtaonis (Prokaryotes > Bacteria > Actinomycetota > Homoserinimonas)
Genes are placed on KEGG's reference pathway by orthology. The organism may not use every step.

Reactions:
Cyclohexane-1-carboxylate => trans-4-Hydroxycyclohexanecarboxylate. Cyclohexane-1-carboxylate + 2 Reduced ferredoxin + Oxygen + 2 H+ <=> trans-4-Hydroxycyclohexanecarboxylate + 2 Oxidized ferredoxin + H2O (R13327, EC 1.14.15.40). Catalysed by 3-phenylpropionate/trans-cinnamate dioxygenase ferredoxin reductase component: C2138_01705.
Catechol => 2-Hydroxymuconate semialdehyde. Catechol + Oxygen <=> 2-Hydroxymuconate semialdehyde (R00816, EC 1.13.11.2). Catalysed by catechol 2,3-dioxygenase: C2138_12095, C2138_12830.
2-Hydroxy-2,4-pentadienoate => 4-Hydroxy-2-oxopentanoate. 2-Hydroxy-2,4-pentadienoate + H2O <=> 4-Hydroxy-2-oxopentanoate (R02601, EC 4.2.1.80). Catalysed by 2-keto-4-pentenoate hydratase: C2138_13085.
4-Hydroxy-2-oxopentanoate => Acetaldehyde + Pyruvate. Acetaldehyde + Pyruvate <=> 4-Hydroxy-2-oxopentanoate (R00750, EC 4.1.3.39). Catalysed by 4-hydroxy 2-oxovalerate aldolase: dmpG (C2138_13080).
Acetaldehyde <=> Acetyl-CoA. Acetaldehyde + CoA + NAD+ <=> Acetyl-CoA + NADH + H+ (R00228, EC 1.2.1.10). Catalysed by acetaldehyde dehydrogenase: C2138_13075.
2-Hydroxymuconate <=> gamma-Oxalocrotonate (R03966, EC 5.3.2.6). Catalysed by 4-oxalocrotonate tautomerase: C2138_09610.
2-Maleylacetate => 3-Oxoadipate. 3-Oxoadipate + NAD+ <=> 2-Maleylacetate + NADH + H+ (R02988, EC 1.3.1.32). Catalysed by maleylacetate reductase: C2138_00780.
3-Oxoadipate => 3-Oxoadipyl-CoA. Succinyl-CoA + 3-Oxoadipate <=> Succinate + 3-Oxoadipyl-CoA (R02990, EC 2.8.3.6). Catalysed by 3-oxoadipate CoA-transferase, alpha subunit: C2138_04090; 3-oxoadipate CoA-transferase, beta subunit: C2138_04095.
3-Oxoadipyl-CoA => Succinyl-CoA + Acetyl-CoA. Succinyl-CoA + Acetyl-CoA <=> CoA + 3-Oxoadipyl-CoA (R00829, EC 2.3.1.16). Catalysed by acetyl-CoA acyltransferase: C2138_07000.
2-Maleylacetate => 3-Oxoadipate. 3-Oxoadipate + NADP+ <=> 2-Maleylacetate + NADPH + H+ (R02989, EC 1.3.1.32). Catalysed by maleylacetate reductase: C2138_00780.
3,4-Dihydroxybenzoate => 3-Carboxy-cis,cis-muconate. 3,4-Dihydroxybenzoate + Oxygen <=> 3-Carboxy-cis,cis-muconate (R01631, EC 1.13.11.3). Catalysed by protocatechuate 3,4-dioxygenase, alpha subunit: pcaG (C2138_04070); protocatechuate 3,4-dioxygenase, beta subunit: pcaH (C2138_04065).
3-Carboxy-cis,cis-muconate => 2-Carboxy-2,5-dihydro-5-oxofuran-2-acetate. 2-Carboxy-2,5-dihydro-5-oxofuran-2-acetate <=> 3-Carboxy-cis,cis-muconate (R03307, EC 5.5.1.2). Catalysed by 3-carboxy-cis,cis-muconate cycloisomerase: C2138_04075.
2-Carboxy-2,5-dihydro-5-oxofuran-2-acetate <=> 2-Oxo-2,3-dihydrofuran-5-acetate. 2-Carboxy-2,5-dihydro-5-oxofuran-2-acetate <=> 2-Oxo-2,3-dihydrofuran-5-acetate + CO2 (R03470, EC 4.1.1.44). Catalysed by 4-carboxymuconolactone decarboxylase: pcaC (C2138_04085).
4-Hydroxybenzoate <=> 3,4-Dihydroxybenzoate. 4-Hydroxybenzoate + Oxygen + NADPH + H+ <=> 3,4-Dihydroxybenzoate + NADP+ + H2O (R01298, EC 1.14.13.2). Catalysed by p-hydroxybenzoate 3-monooxygenase: C2138_01930.
3-Oxopimeloyl-CoA => Glutaryl-CoA. 3-Oxopimeloyl-CoA + CoA <=> Glutaryl-CoA + Acetyl-CoA (R05586, EC 2.3.1.16). Catalysed by acetyl-CoA acyltransferase: C2138_07000.
Glutaryl-CoA => Crotonoyl-CoA. Glutaryl-CoA + Electron-transferring flavoprotein <=> Crotonoyl-CoA + Reduced electron-transferring flavoprotein + CO2 (R02488, EC 1.3.8.6). Catalysed by glutaryl-CoA dehydrogenase: C2138_03000.
(S)-3-Hydroxybutanoyl-CoA => Acetoacetyl-CoA. (S)-3-Hydroxybutanoyl-CoA + NADP+ <=> Acetoacetyl-CoA + NADPH + H+ (R01976, EC 1.1.1.157). Catalysed by 3-hydroxybutyryl-CoA dehydrogenase: C2138_08210.
Acetoacetyl-CoA => Acetyl-CoA. 2 Acetyl-CoA <=> CoA + Acetoacetyl-CoA (R00238, EC 2.3.1.16, 2.3.1.9). Catalysed by acetyl-CoA C-acetyltransferase: C2138_01180, C2138_04200, C2138_12815; acetyl-CoA acyltransferase: C2138_07000.
3-Hydroxybenzoate => 2,5-Dihydroxybenzoate. 3-Hydroxybenzoate + Oxygen + NADH + H+ <=> 2,5-Dihydroxybenzoate + NAD+ + H2O (R02589, EC 1.14.13.24). Catalysed by 3-hydroxybenzoate 6-monooxygenase: C2138_00735.
3-Sulfocatechol => 2-Hydroxymuconate. 3-Sulfocatechol + Oxygen + H2O <=> 2-Hydroxymuconate + Sulfite (R07795, EC 1.13.11.2). Catalysed by catechol 2,3-dioxygenase: C2138_12095, C2138_12830.

Name of this pathway: Benzoate degradation - Homoserinimonas hongtaonis
KEGG pathway salc00362
Class: Metabolism > Xenobiotics biodegradation and metabolism
